A KEGG organism pathway
Organism: Desulfobacula toluolica (Prokaryotes > Bacteria > Thermodesulfobacteriota > Desulfobacula)
Projected from a reference pathway through KEGG orthologs, so not all of it need apply to this organism.

[Reaction sequence 1]
Step 1: L-Glutamate => N-Acetyl-L-glutamate. Acetyl-CoA + L-Glutamate <=> CoA + N-Acetyl-L-glutamate (R00259, EC 2.3.1.1). Catalysed by amino-acid N-acetyltransferase: TOL2_C35000; glutamate N-acetyltransferase / amino-acid N-acetyltransferase: argJ (TOL2_C20110).
Step 2: N-Acetyl-L-glutamate => N-Acetyl-L-glutamate 5-phosphate. ATP + N-Acetyl-L-glutamate <=> ADP + N-Acetyl-L-glutamate 5-phosphate (R02649, EC 2.7.2.8). Catalysed by acetylglutamate kinase: argB (TOL2_C24580).
Step 3: N-Acetyl-L-glutamate 5-phosphate => N-Acetyl-L-glutamate 5-semialdehyde. N-Acetyl-L-glutamate 5-semialdehyde + Orthophosphate + NADP+ <=> N-Acetyl-L-glutamate 5-phosphate + NADPH + H+ (R03443, EC 1.2.1.38). Catalysed by N-acetyl-gamma-glutamyl-phosphate reductase: argC (TOL2_C29990).
Step 4: N-Acetyl-L-glutamate 5-semialdehyde => N-Acetylornithine. N-Acetylornithine + 2-Oxoglutarate <=> N-Acetyl-L-glutamate 5-semialdehyde + L-Glutamate (R02283, EC 2.6.1.11). Catalysed by acetylornithine/N-succinyldiaminopimelate aminotransferase: argD (TOL2_C24570).
Step 5: N-Acetylornithine <=> L-Ornithine. N-Acetylornithine + L-Glutamate <=> L-Ornithine + N-Acetyl-L-glutamate (R02282, EC 2.3.1.35). Catalysed by glutamate N-acetyltransferase / amino-acid N-acetyltransferase: argJ.

[Reaction sequence 2]
Step 1: Carbamoyl phosphate + L-Ornithine => L-Citrulline. Carbamoyl phosphate + L-Ornithine <=> Orthophosphate + L-Citrulline (R01398, EC 2.1.3.3). Catalysed by ornithine carbamoyltransferase: argF (TOL2_C24560).
Step 2: L-Citrulline + L-Aspartate => N-(L-Arginino)succinate. ATP + L-Citrulline + L-Aspartate <=> AMP + Diphosphate + N-(L-Arginino)succinate (R01954, EC 6.3.4.5). Catalysed by argininosuccinate synthase: argG (TOL2_C40530).
Step 3: N-(L-Arginino)succinate => L-Arginine + Fumarate. N-(L-Arginino)succinate <=> Fumarate + L-Arginine (R01086, EC 4.3.2.1). Catalysed by argininosuccinate lyase: argH (TOL2_C24550).

[Reaction sequence 3 (genes listed for only part of it)]
Step 1: Ammonia => L-Glutamine. ATP + L-Glutamate + Ammonia <=> ADP + Orthophosphate + L-Glutamine (R00253, EC 6.3.1.2). Catalysed by glutamine synthetase: glnA (TOL2_C15720), glnA2 (TOL2_C42790).
Step 2: L-Glutamine => Carbamoyl phosphate. 2 ATP + L-Glutamine + HCO3- + H2O <=> 2 ADP + Orthophosphate + L-Glutamate + Carbamoyl phosphate (R00575, EC 6.3.5.5). Catalysed by carbamoyl-phosphate synthase large subunit: carB (TOL2_C36220), carB2 (TOL2_C43000); carbamoyl-phosphate synthase small subunit: carA (TOL2_C43010).
Step 3: Carbamoyl phosphate => L-Citrulline. Reaction R01398 (argF), as in step 1 of reaction sequence 2.
Step 4: L-Citrulline => N-(L-Arginino)succinate. Reaction R01954 (argG), as in step 2 of reaction sequence 2.
Step 5: N-(L-Arginino)succinate => L-Arginine. Reaction R01086 (argH), as in step 3 of reaction sequence 2.
Step 6: L-Arginine => CO2 + Ammonia. Reaction R13308. No gene is listed for this step.

[Further reactions]
  L-Glutamate <=> Ammonia. L-Glutamate + NAD+ + H2O <=> 2-Oxoglutarate + Ammonia + NADH + H+ (R00243, EC 1.4.1.3). Catalysed by glutamate dehydrogenase (NAD(P)+): gdhA2 (TOL2_C10070).
  Ammonia <=> Carbamoyl phosphate. ATP + Ammonia + HCO3- <=> ADP + Carbamoyl phosphate + H2O (R00150, EC 2.7.2.2). Catalysed by carbamate kinase: cpkA (TOL2_C27910).
  L-Glutamate <=> Ammonia. L-Glutamate + NADP+ + H2O <=> 2-Oxoglutarate + Ammonia + NADPH + H+ (R00248, EC 1.4.1.3, 1.4.1.4). Catalysed by glutamate dehydrogenase (NAD(P)+): gdhA2; glutamate dehydrogenase (NADP+): gdhA (TOL2_C05430), gdhB (TOL2_C23710), gdhA3 (TOL2_C40410).
  L-Glutamine => Ammonia. L-Glutamine + H2O <=> L-Glutamate + Ammonia (R00256, EC 3.5.1.2, 6.3.5.5). Catalysed by carbamoyl-phosphate synthase large subunit: carB, carB2; carbamoyl-phosphate synthase small subunit: carA; phosphoribosylformylglycinamidine synthase subunit PurQ / glutaminase: purQ (TOL2_C16440).
  2-Oxoglutarate => L-Glutamate. L-Alanine + 2-Oxoglutarate <=> Pyruvate + L-Glutamate (R00258, EC 2.6.1.2). Catalysed by alanine-synthesizing transaminase: TOL2_C07630.
  2-Oxoglutarate => L-Glutamate. L-Aspartate + 2-Oxoglutarate <=> Oxaloacetate + L-Glutamate (R00355, EC 2.6.1.1). Catalysed by aspartate aminotransferase: aspC (TOL2_C15100).

The pathway described above: Arginine biosynthesis - Desulfobacula toluolica
KEGG pathway dto00220
Class: Metabolism > Amino acid metabolism

[Modules complete in this genome]
  Ornithine biosynthesis, glutamate => ornithine (M00028)
  Arginine biosynthesis, ornithine => arginine (M00844)
